Bacterial secretion system - Breoghania sp. L-A4
KEGG pathway brn03070
Organism: Breoghania sp. L-A4 (Prokaryotes > Bacteria > Alphaproteobacteria > Breoghania)
Genes are placed on KEGG's reference pathway by orthology. The organism may not use every step.
Class: Environmental Information Processing > Membrane transport

Gram-negative bacteria secrete a wide range of proteins whose functions include biogenesis of organelles, such as pilli and flagella, nutrient acquisition, virulence, and efflux of drugs and other toxins. Six distinct secretion systems have been shown to mediate protein export through the inner and outer membranes of Gram-negative bacteria. These pathways are highly conserved throughout the Gram-negative bacterial species. In Gram-positive bacteria, secreted proteins are commonly translocated across the single membrane by the Sec pathway or the two-arginine (Tat) pathway.

Genes:
* D1F64_09645: type I secretion protein TolC [K12340]
* gspD (D1F64_02750): type II secretion system protein GspD [K02453]
* D1F64_02720: type II secretion system F family protein [K02455]
* gspG (D1F64_02735): type II secretion system protein GspG [K02456]
* D1F64_02725: type II secretion system protein [K02458]
* D1F64_02730: prepilin-type N-terminal cleavage/methylation domain-containing protein [K02459]
* D1F64_02710: hypothetical protein [K02461]
* D1F64_02705: hypothetical protein [K02462]
* D1F64_02715: type II/IV secretion system protein [K02454; EC 7.4.2.8]
* secD (D1F64_11330): protein translocase subunit SecD [K03072]
* secF (D1F64_11335): protein translocase subunit SecF [K03074]
* secE (D1F64_14835): preprotein translocase subunit SecE [K03073]
* secG (D1F64_10630): preprotein translocase subunit SecG [K03075]
* yajC (D1F64_11325): preprotein translocase subunit YajC [K03210]
* yidC (D1F64_03130): membrane protein insertase YidC [K03217]
* ftsY (D1F64_22585): signal recognition particle-docking protein FtsY [K03110]
* secB (D1F64_00590): protein-export chaperone SecB [K03071]
* D1F64_00310: signal recognition particle protein [K03106; EC 3.6.5.4]
* D1F64_11280: twin-arginine translocase TatA/TatE family subunit [K03116]
* tatB (D1F64_11285): twin-arginine translocase subunit TatB [K03117]
* tatC (D1F64_11290): twin-arginine translocase subunit TatC [K03118]
* D1F64_12270: VWA domain-containing protein [K11912; EC 2.7.11.1]
